Protein modification > phosphorylation > AGC protein kinase superfamily > protein kinase (PDK)
Coffea canephora, MapMan bin assignment (PLAZA 5.0)

Identifier: 18.4.6.2
Parent bin: Protein modification > phosphorylation > AGC protein kinase superfamily

Genes assigned to this bin (1):
- Cc02_g10410
